Organism: Sparassis crispa. Proteins placed by automatic annotation (unreviewed entries).

Member: UDP-N-acetylglucosamine--dolichyl-phosphate N-acetylglucosaminephosphotransferase (EC 2.7.8.15). Genes: SCP_0502720 (A0A401GM06)
  a di-trans,poly-cis-dolichyl phosphate + UDP-N-acetyl-alpha-D-glucosamine = an N-acetyl-alpha-D-glucosaminyl-diphospho-di-trans,poly-cis-dolichol + UMP [RHEA:13289]
Member: dolichyldiphosphatase (EC 3.6.1.43). Genes: SCP_1602270 (A0A401H542)
  a di-trans,poly-cis-dolichyl diphosphate + H2O = a di-trans,poly-cis-dolichyl phosphate + phosphate + H(+) [RHEA:14385]
Member: dolichyl-phosphate-mannose--protein mannosyltransferase (EC 2.4.1.109). Genes: SCP_0401990 (A0A401GI07), SCP_0903260 (A0A401GW39)
  a di-trans,poly-cis-dolichyl beta-D-mannosyl phosphate + L-seryl-[protein] = 3-O-(alpha-D-mannosyl)-L-seryl-[protein] + a di-trans,poly-cis-dolichyl phosphate + H(+) [RHEA:17377]
  a di-trans,poly-cis-dolichyl beta-D-mannosyl phosphate + L-threonyl-[protein] = 3-O-(alpha-D-mannosyl)-L-threonyl-[protein] + a di-trans,poly-cis-dolichyl phosphate + H(+) [RHEA:53396]
Member: dolichyl-phosphate beta-D-mannosyltransferase (EC 2.4.1.83). Genes: SCP_0604110 (A0A401GQE8)
  a di-trans,poly-cis-dolichyl phosphate + GDP-alpha-D-mannose = a di-trans,poly-cis-dolichyl beta-D-mannosyl phosphate + GDP [RHEA:21184]
Member: dolichyl-diphosphooligosaccharide--protein glycotransferase (EC 2.4.99.18). Genes: SCP_0100060 (A0A401G4T2), SCP_0905500 (A0A401GWV6), SCP_1700050 (A0A401H5L1)
  a di-trans,poly-cis-dolichyl diphosphooligosaccharide + L-asparaginyl-[protein] = N(4)-(oligosaccharide-(1->4)-N-acetyl-beta-D-glucosaminyl-(1->4)-N-acetyl-beta-D-glucosaminyl)-L-asparaginyl-[protein] + a di-trans,poly-cis-dolichyl diphosphate + H(+) [RHEA:22980]
Member: GDP-Man:Man1GlcNAc2-PP-dolichol alpha-1,3-mannosyltransferase (EC 2.4.1.132); GDP-Man:Man2GlcNAc2-PP-dolichol alpha-1,6-mannosyltransferase (EC 2.4.1.257). Genes: SCP_0411930 (A0A401GKV8)
  a beta-D-Man-(1->4)-beta-D-GlcNAc-(1->4)-alpha-D-GlcNAc-diphospho-di-trans,poly-cis-dolichol + GDP-alpha-D-mannose = an alpha-D-Man-(1->3)-beta-D-Man-(1->4)-beta-D-GlcNAc-(1->4)-alpha-D-GlcNAc-diphospho-di-trans,poly-cis-dolichol + GDP + H(+) [RHEA:29515]
  an alpha-D-Man-(1->3)-beta-D-Man-(1->4)-beta-D-GlcNAc-(1->4)-alpha-D-GlcNAc-diphospho-di-trans,poly-cis-dolichol + GDP-alpha-D-mannose = an alpha-D-Man-(1->3)-[alpha-D-Man-(1->6)]-beta-D-Man-(1->4)-beta-D-GlcNAc-(1->4)-alpha-D-GlcNAc-diphospho-di-trans,poly-cis-dolichol + GDP + H(+) [RHEA:29519]
Member: GDP-Man:Man3GlcNAc2-PP-dolichol alpha-1,2-mannosyltransferase (EC 2.4.1.131). Genes: SCP_0703410 (A0A401GSG0)
  an alpha-D-Man-(1->3)-[alpha-D-Man-(1->6)]-beta-D-Man-(1->4)-beta-D-GlcNAc-(1->4)-alpha-D-GlcNAc-diphospho-di-trans,poly-cis-dolichol + 2 GDP-alpha-D-mannose = an alpha-D-Man-(1->2)-alpha-D-Man-(1->2)-alpha-D-Man-(1->3)-[alpha-D-Man-(1->6)]-beta-D-Man-(1->4)-beta-D-GlcNAc-(1->4)-alpha-D-GlcNAc-diphospho-di-trans,poly-cis-dolichol + 2 GDP + 2 H(+) [RHEA:29523]
Member: dolichyl-P-Man:Man5GlcNAc2-PP-dolichol alpha-1,3-mannosyltransferase (EC 2.4.1.258). Genes: SCP_0404200 (A0A401GIP5)
  an alpha-D-Man-(1->2)-alpha-D-Man-(1->2)-alpha-D-Man-(1->3)-[alpha-D-Man-(1->6)]-beta-D-Man-(1->4)-beta-D-GlcNAc-(1->4)-alpha-D-GlcNAc-diphospho-di-trans,poly-cis-dolichol + a di-trans,poly-cis-dolichyl beta-D-mannosyl phosphate = an alpha-D-Man-(1->2)-alpha-D-Man-(1->2)-alpha-D-Man-(1->3)-[alpha-D-Man-(1->3)-alpha-D-Man-(1->6)]-beta-D-Man-(1->4)-beta-D-GlcNAc-(1->4)-alpha-D-GlcNAc-diphospho-di-trans,poly-cis-dolichol + a di-trans,poly-cis-dolichyl phosphate + H(+) [RHEA:29527]
Member: dolichyl-P-Man:Man7GlcNAc2-PP-dolichol alpha-1,6-mannosyltransferase (EC 2.4.1.260). Genes: SCP_1201660 (A0A401H0M2)
  an alpha-D-Man-(1->2)-alpha-D-Man-(1->2)-alpha-D-Man-(1->3)-[alpha-D-Man-(1->2)-alpha-D-Man-(1->3)-alpha-D-Man-(1->6)]-beta-D-Man-(1->4)-beta-D-GlcNAc-(1->4)-alpha-D-GlcNAc-diphospho-di-trans,poly-cis-dolichol + a di-trans,poly-cis-dolichyl beta-D-mannosyl phosphate = an alpha-D-Man-(1->2)-alpha-D-Man-(1->2)-alpha-D-Man-(1->3)-[alpha-D-Man-(1->2)-alpha-D-Man-(1->3)-[alpha-D-Man-(1->6)]-alpha-D-Man-(1->6)]-beta-D-Man-(1->4)-beta-D-GlcNAc-(1->4)-alpha-D-GlcNAc-diphospho-di-trans,poly-cis-dolichol + a di-trans,poly-cis-dolichyl phosphate + H(+) [RHEA:29535]
Member: dolichyl-P-Glc:Glc1Man9GlcNAc2-PP-dolichol alpha-1,3-glucosyltransferase (EC 2.4.1.265). Genes: SCP_0209360 (A0A401GC63)
  an alpha-D-Glc-(1->3)-alpha-D-Man-(1->2)-alpha-D-Man-(1->2)-alpha-D-Man-(1->3)-[alpha-D-Man-(1->2)-alpha-D-Man-(1->3)-[alpha-D-Man-(1->2)-alpha-D-Man-(1->6)]-alpha-D-Man-(1->6)]-beta-D-Man-(1->4)-beta-D-GlcNAc-(1->4)-alpha-D-GlcNAc-diphospho-di-trans,poly-cis-dolichol + a di-trans,poly-cis-dolichyl beta-D-glucosyl phosphate = an alpha-D-Glc-(1->3)-alpha-D-Glc-(1->3)-alpha-D-Man-(1->2)-alpha-D-Man-(1->2)-alpha-D-Man-(1->3)-[alpha-D-Man-(1->2)-alpha-D-Man-(1->3)-[alpha-D-Man-(1->2)-alpha-D-Man-(1->6)]-alpha-D-Man-(1->6)]-beta-D-Man-(1->4)-beta-D-GlcNAc-(1->4)-alpha-D-GlcNAc-diphospho-di-trans,poly-cis-dolichol + a di-trans,poly-cis-dolichyl phosphate + H(+) [RHEA:31307]
Member: ditrans,polycis-polyprenyl diphosphate synthase [(2E,6E)-farnesyl diphosphate specific] (EC 2.5.1.87). Genes: SCP_0108790 (A0A401G768)
  n isopentenyl diphosphate + (2E,6E)-farnesyl diphosphate = a di-trans,poly-cis-polyprenyl diphosphate + n diphosphate [RHEA:53008]
Member: dolichyl-phosphate-mannose--protein mannosyltransferase (EC 2.4.1.109). Genes: SCP_0202070 (A0A401GA15)
  a di-trans,poly-cis-dolichyl beta-D-mannosyl phosphate + L-threonyl-[protein] = 3-O-(alpha-D-mannosyl)-L-threonyl-[protein] + a di-trans,poly-cis-dolichyl phosphate + H(+) [RHEA:53396]
  a di-trans,poly-cis-dolichyl beta-D-mannosyl phosphate + L-seryl-[protein] = 3-O-(alpha-D-mannosyl)-L-seryl-[protein] + a di-trans,poly-cis-dolichyl phosphate + H(+) [RHEA:17377]
Other members. Genes: SCP_0105060 (A0A401G632), SCP_0204140 (A0A401GAP1), SCP_0208310 (A0A401GBV7), SCP_0403460 (A0A401GID9), SCP_0411620 (A0A401GKS6), SCP_0510720 (A0A401GP64), SCP_0701980 (A0A401GS02), SCP_1403330 (A0A401H3A9)

Pathway: protein glycosylation (protein modification) in Sparassis crispa.
